# ABC transporters - Bombus terrestris (buff-tailed bumblebee)
KEGG pathway bter02010
Organism: Bombus terrestris (buff-tailed bumblebee) (Eukaryotes > Animals > Insects > Hymenoptera)
Projected from a reference pathway through KEGG orthologs, so not all of it need apply to this organism.
Class: Environmental Information Processing > Membrane transport

Genes
ldd (100650392): ATP-binding cassette sub-family A member 13 [K05641]
100647302: ATP-binding cassette sub-family A member 1 [K05643]
100645517: LOW QUALITY PROTEIN: ATP-binding cassette sub-family A member 5 [K05648]
100649886: LOW QUALITY PROTEIN: ATP-binding cassette sub-family B member 8, mitochondrial [K05655]
100650335: LOW QUALITY PROTEIN: ATP-binding cassette sub-family B member 10, mitochondrial [K05657]
Mdr49 (100650108): multidrug resistance protein homolog 49 [K05658; EC 7.6.2.2]
Hmt-1 (100652256): ATP-binding cassette sub-family B member 6, mitochondrial [K05661]
100649698: ATP-binding cassette sub-family B member 7, mitochondrial isoform X2 [K05662]
MRP (100646583): LOW QUALITY PROTEIN: multidrug resistance-associated protein 1 [K05665; EC 7.6.2.3]
100644974: LOW QUALITY PROTEIN: probable multidrug resistance-associated protein lethal(2)03659 [K05673]
100645338: multidrug resistance-associated protein 4 [K05673]
100650642: probable multidrug resistance-associated protein lethal(2)03659 [K05673]
100645209: multidrug resistance-associated protein 4 isoform X1 [K05673]
100651734: multidrug resistance-associated protein 4 isoform X1 [K05673]
105666350: multidrug resistance-associated protein 5 isoform X1 [K05668]
100651558: multidrug resistance-associated protein 7 [K05674]
Sur (100644751): ATP-binding cassette sub-family C member Sur isoform X1 [K05033]
ABCD (100643487): ATP-binding cassette sub-family D member 1 [K05676; EC 7.6.2.4]
Pmp70 (100646327): ATP-binding cassette sub-family D member 3 [K05677; EC 7.6.2.4]
100646359: ATP-binding cassette sub-family G member 4 [K05679]
100644506: ATP-binding cassette sub-family G member 4 [K05679]
100644744: ATP-binding cassette sub-family G member 4 isoform X2 [K05679]
100644985: ATP-binding cassette sub-family G member 1 isoform X1 [K05679]
100644723: ATP-binding cassette sub-family G member 1 isoform X1 [K05679]
100644848: ATP-binding cassette sub-family G member 1 [K05679]
100644403: LOW QUALITY PROTEIN: ATP-binding cassette sub-family G member 4 [K05680]
100644523: ATP-binding cassette sub-family G member 4 isoform X1 [K05680]
E23 (100648854): ABC transporter G family member 9 isoform X1 [K05681]
100648840: ATP-binding cassette sub-family G member 5 [K05683]
100643668: ATP-binding cassette sub-family G member 5 [K05684]
